Organism: Thermaerobacter subterraneus DSM 13965. Proteins placed by automatic annotation (unreviewed entries).

Sub-pathway: IMP from hypoxanthine
Step 1 of 1: hypoxanthine phosphoribosyltransferase (EC 2.4.2.8). Genes: ThesuDRAFT_02234 (K6QD24)
  IMP + diphosphate = hypoxanthine + 5-phospho-alpha-D-ribose 1-diphosphate [RHEA:17973]
  GMP + diphosphate = guanine + 5-phospho-alpha-D-ribose 1-diphosphate [RHEA:25424]

Pathway: IMP biosynthesis via salvage pathway (purine metabolism) in Thermaerobacter subterraneus DSM 13965.
